One subsystem of Path2Models BMID000000141765, a genome-scale metabolic model of Pseudoalteromonas sp. (strain SM9913): 2 reactions and 4 genes.
The model assigns no subsystems; reactions are grouped by the KEGG pathway of their KEGG reaction, so a group may be only a fragment of its pathway. Arrows are two-way because the pipeline did not curate directions.

1. (S)-3-hydroxyacyl-CoA:NAD+ oxidoreductase, EC 1.1.1.157, 1.1.1.35
   H(+) + NADH(2-) + 3-oxoadipyl-CoA(5-) <=> 3-hydroxyadipyl-CoA + NAD(+)  (intracellular)
   Genes: PSM_A0012 or PSM_A1037 or MetaCyc_GH93_12_MONOMER or MetaCyc_GH93_1052_MONOMER

2. (3S)-3-hydroxyacyl-CoA hydro-lyase, EC 4.2.1.17
   H2O + 2,3-didehydroadipoyl-CoA <=> 3-hydroxyadipyl-CoA  (intracellular)
   Genes: PSM_A0012 or PSM_A1037

Genes: PSM_A0012, PSM_A1037, MetaCyc_GH93_12_MONOMER, MetaCyc_GH93_1052_MONOMER

Subsystem: Caprolactam degradation